MapMan bin: Multi-process regulation > UPR (Unfolded Protein Response) signalling > IRE1-bZIP60 pathway > transcription factor (bZIP60)
Species: Panicum hallii
Database: MapMan bin assignment (PLAZA 5.0)
Identifier: 27.11.1.2
Parent bin: Multi-process regulation > UPR (Unfolded Protein Response) signalling > IRE1-bZIP60 pathway

Genes assigned to this bin (2):
- Pahal.4G080200
- Pahal.1G071000
